AGORA2 Lactobacillus gasseri MV 22: CoA synthesis
Organism: Lactobacillus gasseri MV 22
7 reactions and 5 genes.
Reactions are grouped by the subsystem they have in other AGORA2 strains.

1. acyl-carrier protein synthase, EC 2.7.8.7
   apoprotein + CoA => acyl carrier protein + H+ + adenosine 3,5-bismonophosphate(4-)  (cytoplasm)
   Genes: Lactobacillus_gasseri_MV_22__.RAST.CDS.1533
   MetaNetX MNXR81542

2. Pantothenate Kinase, EC 2.7.1.33
   ATP + (R)-Pantothenate => D-4-Phosphopantothenate + ADP + H+  (cytoplasm)
   Genes: Lactobacillus_gasseri_MV_22__.RAST.CDS.233
   Rhea 16376; KEGG R03018; MetaNetX MNXR103050

3. Phosphopantothenate-Cysteine Ligase, EC 6.3.2.-, 6.3.2.5
   D-4-Phosphopantothenate + ATP + L-cysteine => N-((R)-4-Phosphopantothenoyl)-L-cysteine + AMP + H+ + Diphosphate  (cytoplasm)
   Genes: Lactobacillus_gasseri_MV_22__.RAST.CDS.566
   Rhea 25159; KEGG R04230; MetaNetX MNXR103120

4. Phosphopantothenoylcysteine Decarboxylase, EC 4.1.1.36
   N-((R)-4-Phosphopantothenoyl)-L-cysteine + H+ => CO2 + Pantetheine 4-phosphate  (cytoplasm)
   Genes: Lactobacillus_gasseri_MV_22__.RAST.CDS.566 and Lactobacillus_gasseri_MV_22__.RAST.CDS.566
   Rhea 16796; KEGG R03269; MetaNetX MNXR103098

5. Phosphopantetheine Adenylyltransferase (Ec 2.7.7.3)
   ATP + H+ + Pantetheine 4-phosphate => Dephospho-CoA + Diphosphate  (cytoplasm)
   Genes: Lactobacillus_gasseri_MV_22__.RAST.CDS.676
   MetaNetX MNXR4514

6. Dephospho Coenzyme A Kinase, EC 2.7.1.24
   ATP + Dephospho-CoA => ADP + CoA + H+  (cytoplasm)
   Genes: Lactobacillus_gasseri_MV_22__.RAST.CDS.414
   Rhea 18248; KEGG R00130; MetaNetX MNXR97762

7. (R)-4-Phosphopantothenate:L-Cysteine Ligase Ec:6.3.2.5
   D-4-Phosphopantothenate + CTP + L-cysteine => N-((R)-4-Phosphopantothenoyl)-L-cysteine + CMP + H+ + Diphosphate  (cytoplasm)
   Genes: Lactobacillus_gasseri_MV_22__.RAST.CDS.566
   MetaNetX MNXR4400